# Cell cycle organisation > mitosis and meiosis > sister chromatid separation > cohesin establishment

Organism: Brassica napus
Source: MapMan bin assignment (PLAZA 5.0)

Cell cycle organisation > mitosis and meiosis > sister chromatid separation > cohesin establishment > cohesin cofactor (WAPL) (4):
C08p48360, C05p09350, A06p07760, A09p64830

Cell cycle organisation > mitosis and meiosis > sister chromatid separation > cohesin establishment > cohesin cofactor (PDS5) (22):
- C01p07030
- A06p11960
- A07p26860
- C08p44680
- C02p48870
- A02p21430
- A01p06370
- A08p31450
- A06p44850
- A09p61080
- A02p31510
- A07p44870
- C05p14160
- C08p17350
- A03p61100
- A05p16710
- C07p31350
- C06p16960
- C02p34810
- C07p58970
- C06p53680
- C06p29510

Cell cycle organisation > mitosis and meiosis > sister chromatid separation > cohesin establishment > N-acetyltransferase cohesin cofactor (CTF7) (4):
A03p60680 A08p18640 C03p88000 C07p58580

Identifier: 13.3.4.3
Parent bin: Cell cycle organisation > mitosis and meiosis > sister chromatid separation
Child terms with annotated genes: Cell cycle organisation > mitosis and meiosis > sister chromatid separation > cohesin establishment > cohesin cofactor (WAPL) (4); Cell cycle organisation > mitosis and meiosis > sister chromatid separation > cohesin establishment > cohesin cofactor (PDS5) (22); Cell cycle organisation > mitosis and meiosis > sister chromatid separation > cohesin establishment > N-acetyltransferase cohesin cofactor (CTF7) (4)
